A KEGG organism pathway
Organism: Helicobacter bilis (Prokaryotes > Bacteria > Campylobacterota > Helicobacter)
The steps and any description are KEGG's general ones. This genome's genes are matched to them by orthology.

Reactions
* L-Methionine => S-Adenosyl-L-methionine. Orthophosphate + Diphosphate + S-Adenosyl-L-methionine <=> ATP + L-Methionine + H2O (R00177, EC 2.5.1.6). Catalysed by S-adenosylmethionine synthetase: XJ32_06895.
* 3-Dehydroshikimate => 3,5-Dehydroshikimate. 3-Dehydroshikimate + NADP+ <=> 3,5-Dehydroshikimate + NADPH + H+ (R12885, EC 1.1.1.25). Catalysed by shikimate dehydrogenase: XJ32_11285.

The pathway described above: Biosynthesis of various plant secondary metabolites - Helicobacter bilis
KEGG pathway hbl00999
Class: Metabolism > Biosynthesis of other secondary metabolites
